MapMan bin: External stimuli response > light > UV-A/blue light > phototropin-mediated photoperception
Species: Triticum aestivum
Database: MapMan bin assignment (PLAZA 5.0)
Identifier: 26.1.2.2
Parent bin: External stimuli response > light > UV-A/blue light
Child terms with annotated genes: External stimuli response > light > UV-A/blue light > phototropin-mediated photoperception > phototropin photoreceptor (6); External stimuli response > light > UV-A/blue light > phototropin-mediated photoperception > regulator kinase (BLUS) (3); External stimuli response > light > UV-A/blue light > phototropin-mediated photoperception > phototropin signalling factor (PKS) (10)

External stimuli response > light > UV-A/blue light > phototropin-mediated photoperception > phototropin photoreceptor (6):
- LOC123103254 (phototropin-1A)
- LOC123188951 (phototropin-2)
- LOC123120571 (phototropin-1A)
- LOC123045205 (phototropin-2)
- LOC123053040 (phototropin-2)
- LOC123111444 (phototropin-1A)

External stimuli response > light > UV-A/blue light > phototropin-mediated photoperception > regulator kinase (BLUS) (3):
- LOC123107004 (serine/threonine-protein kinase BLUS1-like)
- LOC123116125 (serine/threonine-protein kinase BLUS1)
- LOC123124754 (serine/threonine-protein kinase BLUS1)

External stimuli response > light > UV-A/blue light > phototropin-mediated photoperception > phototropin signalling factor (PKS) (10):
LOC123058260 LOC123084734 LOC123093359 LOC123098768 LOC123100324 LOC123123836 TraesCS1B03G0582900 TraesCS1D03G0475100 TraesCS4A03G1016600 TraesCS4B03G0809100
